Organism: Sphingomonas rhizophila. Proteins placed by automatic annotation (unreviewed entries).

Sub-pathway: (S)-tetrahydrodipicolinate from L-aspartate
Step 2 of 4: aspartate-semialdehyde dehydrogenase (EC 1.2.1.11). Genes: asd (H9L12_04435, A0A7G9SD75)
  L-aspartate 4-semialdehyde + phosphate + NADP(+) = 4-phospho-L-aspartate + NADPH + H(+) [RHEA:24284]
Step 3 of 4: 4-hydroxy-tetrahydrodipicolinate synthase (EC 4.3.3.7). Genes: dapA (H9L12_05420, A0A7G9SDM5)
  L-aspartate 4-semialdehyde + pyruvate = (2S,4S)-4-hydroxy-2,3,4,5-tetrahydrodipicolinate + H2O + H(+) [RHEA:34171]
Step 4 of 4: 4-hydroxy-tetrahydrodipicolinate reductase (EC 1.17.1.8). Genes: dapB (H9L12_06850, A0A7G9S8D8)
  (S)-2,3,4,5-tetrahydrodipicolinate + NAD(+) + H2O = (2S,4S)-4-hydroxy-2,3,4,5-tetrahydrodipicolinate + NADH + H(+) [RHEA:35323]
  (S)-2,3,4,5-tetrahydrodipicolinate + NADP(+) + H2O = (2S,4S)-4-hydroxy-2,3,4,5-tetrahydrodipicolinate + NADPH + H(+) [RHEA:35331]

Sub-pathway: LL-2,6-diaminopimelate from (S)-tetrahydrodipicolinate (succinylase route)
Step 1 of 3: 2,3,4,5-tetrahydropyridine-2,6-dicarboxylate N-succinyltransferase (EC 2.3.1.117). Genes: dapD (H9L12_11040, A0A7G9SAA2)
  (S)-2,3,4,5-tetrahydrodipicolinate + succinyl-CoA + H2O = (S)-2-succinylamino-6-oxoheptanedioate + CoA [RHEA:17325]
Step 3 of 3: succinyl-diaminopimelate desuccinylase (EC 3.5.1.18). Genes: dapE (H9L12_06080, A0A7G9SDX8)
  N-succinyl-(2S,6S)-2,6-diaminopimelate + H2O = (2S,6S)-2,6-diaminopimelate + succinate [RHEA:22608]

Sub-pathway: DL-2,6-diaminopimelate from LL-2,6-diaminopimelate
Step 1 of 1: diaminopimelate epimerase (EC 5.1.1.7). Genes: dapF (H9L12_05225, A0A7G9SDJ8)
  (2S,6S)-2,6-diaminopimelate = meso-2,6-diaminopimelate [RHEA:15393]

Pathway: L-lysine biosynthesis via DAP pathway (amino-acid biosynthesis) in Sphingomonas rhizophila.
